Organism: Lotus japonicus
Source: MapMan bin assignment (PLAZA 5.0)

EC_1 oxidoreductases (514):
Lj1g0000176, Lj1g0000229, Lj1g0000409, Lj1g0000492, Lj1g0001008, Lj1g0001047, Lj1g0001442, Lj1g0001532, Lj1g0001625, Lj1g0001716, Lj1g0002349, Lj1g0002467, Lj1g0003108, Lj1g0003857, Lj1g0003863, Lj1g0003964, Lj1g0004193, Lj1g0004205, Lj1g0004325, Lj1g0004345, Lj1g0004706, Lj1g0005139, Lj1g0005204, Lj1g0005284, Lj1g0005306,
Lj1g0005747, Lj1g0005807, Lj1g0006009, Lj1g0006405, Lj1g0007123, Lj1g0007631, Lj1g0008117, Lj1g0008957, Lj1g0009134, Lj1g0009184, Lj1g0009297, Lj1g0009676, Lj1g0009848, Lj1g0010040, Lj1g0010132, Lj1g0010867, Lj1g0010873, Lj1g0010975, Lj1g0011336, Lj1g0011455, Lj1g0011545, Lj1g0011766, Lj1g0012264, Lj1g0012693, Lj1g0013240,
Lj1g0013281, Lj1g0013887, Lj1g0015062, Lj1g0015437, Lj1g0015451, Lj1g0016237, Lj1g0016927, Lj1g0016996, Lj1g0017180, Lj1g0017286, Lj1g0017836, Lj1g0018278, Lj1g0018607, Lj1g0018666, Lj1g0019180, Lj1g0019394, Lj1g0019710, Lj1g0019715, Lj1g0019757, Lj1g0021185, Lj1g0021365, Lj1g0021521, Lj1g0021737, Lj1g0022241, Lj1g0022355,
Lj1g0022518, Lj1g0022562, Lj1g0022746, Lj1g0023297, Lj1g0026718, Lj1g0026932, Lj1g0027251, Lj1g0027301, Lj1g0028019, Lj1g0028224, Lj2g0000108, Lj2g0000695, Lj2g0001284, Lj2g0002203, Lj2g0002327, Lj2g0002863, Lj2g0002974, Lj2g0003174, Lj2g0003391, Lj2g0004091, Lj2g0004798, Lj2g0005598, Lj2g0006117, Lj2g0006131, Lj2g0006613,
Lj2g0006693, Lj2g0007341, Lj2g0007534, Lj2g0007625, Lj2g0007795, Lj2g0008036, Lj2g0008113, Lj2g0008128, Lj2g0008871, Lj2g0008909, Lj2g0010091, Lj2g0012211, Lj2g0012503, Lj2g0012570, Lj2g0012763, Lj2g0013238, Lj2g0013722, Lj2g0014725, Lj2g0014907, Lj2g0014918, Lj2g0015372, Lj2g0016779, Lj2g0017153, Lj2g0017217, Lj2g0017572,
Lj2g0017879, Lj2g0017942, Lj2g0017953, Lj2g0018038, Lj2g0018326, Lj2g0018513, Lj2g0018620, Lj2g0018850, Lj2g0019187, Lj2g0020857, Lj2g0021015, Lj2g0021084, Lj2g0021469, Lj2g0021708, Lj2g0022677, Lj2g0022721, Lj2g0023121, Lj2g0023161, Lj2g0023525, Lj2g0023720, Lj2g0024038, Lj2g0024471, Lj2g0024716, Lj2g0025026, Lj2g0026048,
Lj2g0026914, Lj2g0027055, Lj2g0027531, Lj2g0027597, Lj2g0027691, Lj3g0000383, Lj3g0000478, Lj3g0000669, Lj3g0000692, Lj3g0000700, Lj3g0000715, Lj3g0000940, Lj3g0001417, Lj3g0001528, Lj3g0002076, Lj3g0002549, Lj3g0002560, Lj3g0002563, Lj3g0002841, Lj3g0003110, Lj3g0003130, Lj3g0003284, Lj3g0003302, Lj3g0003412, Lj3g0003605,
Lj3g0003875, Lj3g0003914, Lj3g0003919, Lj3g0004305, Lj3g0004543, Lj3g0004974, Lj3g0005345, Lj3g0005558, Lj3g0005779, Lj3g0006217, Lj3g0006457, Lj3g0006556, Lj3g0006597, Lj3g0006907, Lj3g0007089, Lj3g0007267, Lj3g0007606, Lj3g0007771, Lj3g0007951, Lj3g0008435, Lj3g0008441, Lj3g0008916, Lj3g0008925, Lj3g0008939, Lj3g0009006,
Lj3g0009188, Lj3g0009203, Lj3g0009375, Lj3g0009391, Lj3g0009464, Lj3g0009475, Lj3g0010474, Lj3g0010492, Lj3g0010584, Lj3g0010989, Lj3g0010991, Lj3g0011238, Lj3g0011619, Lj3g0012020, Lj3g0012107, Lj3g0012212, Lj3g0012484, Lj3g0012604, Lj3g0012748, Lj3g0012762, Lj3g0012790, Lj3g0012812, Lj3g0013215, Lj3g0013348, Lj3g0013768,
Lj3g0013818, Lj3g0013830, Lj3g0014083, Lj3g0014133, Lj3g0014497, Lj3g0014870, Lj3g0015009, Lj3g0015210, Lj3g0015375, Lj3g0015512, Lj3g0016069, Lj3g0016507, Lj3g0016774, Lj3g0017263, Lj3g0017802, Lj3g0017949, Lj3g0019869, Lj3g0020037, Lj3g0020103, Lj3g0021066, Lj3g0021215, Lj3g0021286, Lj3g0021391, Lj3g0021428, Lj3g0021679,
Lj3g0022180, Lj3g0022341, Lj3g0022655, Lj3g0022702, Lj3g0022873, Lj3g0023163, Lj3g0023365, Lj3g0023461, Lj3g0023662, Lj3g0023823, Lj3g0023964, Lj3g0025041, Lj3g0025489, Lj3g0025726, Lj3g0026202, Lj3g0026337, Lj3g0026534, Lj3g0026601, Lj3g0026711, Lj3g0026813, Lj3g0026877, Lj3g0027002, Lj3g0027046, Lj3g0027104, Lj3g0027757,
Lj3g0027796, Lj4g0000127, Lj4g0000177, Lj4g0001261, Lj4g0001344, Lj4g0001626, Lj4g0002126, Lj4g0002568, Lj4g0002914, Lj4g0003498, Lj4g0004046, Lj4g0004518, Lj4g0005032, Lj4g0005176, Lj4g0005333, Lj4g0005419, Lj4g0005432, Lj4g0005544, Lj4g0005554, Lj4g0006121, Lj4g0006205, Lj4g0006703, Lj4g0007047, Lj4g0007130, Lj4g0007301,
Lj4g0007782, Lj4g0007810, Lj4g0008380, Lj4g0008519, Lj4g0008660, Lj4g0008962, Lj4g0009028, Lj4g0009125, Lj4g0009235, Lj4g0009275, Lj4g0009630, Lj4g0009886, Lj4g0010003, Lj4g0010010, Lj4g0010018, Lj4g0010080, Lj4g0010329, Lj4g0010498, Lj4g0010630, Lj4g0010906, Lj4g0011269, Lj4g0012028, Lj4g0012167, Lj4g0012361, Lj4g0012823,
Lj4g0013600, Lj4g0013679, Lj4g0014078, Lj4g0014968, Lj4g0015307, Lj4g0015363, Lj4g0015513, Lj4g0015706, Lj4g0015759, Lj4g0016786, Lj4g0017027, Lj4g0017659, Lj4g0017721, Lj4g0017833, Lj4g0018461, Lj4g0018896, Lj4g0019689, Lj4g0019711, Lj4g0020198, Lj4g0020473, Lj4g0020475, Lj4g0021225, Lj4g0021788, Lj4g0021841, Lj4g0022048,
Lj4g0022248, Lj4g0022630, Lj4g0022664, Lj4g0023254, Lj4g0023440, Lj4g0023455, Lj4g0023722, Lj4g0023936, Lj4g0024331, Lj4g0024437, Lj4g0024554, Lj4g0024780, Lj4g0024944, Lj4g0025369, Lj4g0025591, Lj4g0025732, Lj4g0025791, Lj4g0025860, Lj4g0025892, Lj4g0025968, Lj4g0026053, Lj4g0026092, Lj4g0026309, Lj4g0026368, Lj4g0027093,
Lj4g0027244, Lj4g0027461, Lj5g0001478, Lj5g0001536, Lj5g0003048, Lj5g0003263, Lj5g0003696, Lj5g0003803, Lj5g0004282, Lj5g0004791, Lj5g0005223, Lj5g0005714, Lj5g0006099, Lj5g0006257, Lj5g0006724, Lj5g0007636, Lj5g0008310, Lj5g0008432, Lj5g0008500, Lj5g0009517, Lj5g0010211, Lj5g0010557, Lj5g0011691, Lj5g0012593, Lj5g0013681,
Lj5g0013796, Lj5g0014180, Lj5g0015931, Lj5g0016456, Lj5g0016579, Lj5g0016697, Lj5g0017741, Lj5g0018126, Lj5g0018200, Lj5g0018251, Lj5g0018310, Lj5g0018423, Lj5g0019648, Lj5g0020249, Lj5g0020331, Lj5g0020426, Lj5g0023647, Lj5g0024301, Lj5g0025218, Lj5g0026123, Lj5g0027389, Lj5g0027464, Lj5g0028175, Lj6g0000238, Lj6g0000474,
Lj6g0000924, Lj6g0001033, Lj6g0002726, Lj6g0002801, Lj6g0002977, Lj6g0003316, Lj6g0004139, Lj6g0004823, Lj6g0005594, Lj6g0005842, Lj6g0006149, Lj6g0007363, Lj6g0007452, Lj6g0008254, Lj6g0008325, Lj6g0009045, Lj6g0009500, Lj6g0010195, Lj6g0010519, Lj6g0011069, Lj6g0011112, Lj6g0011164, Lj6g0011247, Lj6g0011274, Lj6g0011861,
Lj6g0011887, Lj6g0012279, Lj6g0014410, Lj6g0015903, Lj6g0016433, Lj6g0016590, Lj6g0016928, Lj6g0017060, Lj6g0017946, Lj6g0017994, Lj6g0018397, Lj6g0018452, Lj6g0018860, Lj6g0020645, Lj6g0021134, Lj6g0022080, Lj6g0022371, Lj6g0022551, Lj6g0022761, Lj6g0023575, Lj6g0023715, Lj6g0025288, Lj6g0025655, Lj6g0025786, Lj6g0025835,
Lj6g0025844, Lj6g0026288, Lj6g0026396, Lj6g0026782, Lj6g0026791, Lj6g0026839, Lj6g0026959, Lj6g0027045, Lj6g0027183, Lj6g0027280, Lj6g0027361, Lj6g0027681, Lj6g0027835, Lj6g0027902, Lj6g0027908, Lj6g0027912, Lj6g0028087, LjContig00081g0004799, LjContig00081g0010866, LjContig00081g0017090, LjContig00081g0025535, LjContig00136g0008211, LjContig00136g0010001, LjContig00136g0012234, LjContig00136g0022494,
LjContig00141g0026824, LjContig00222g0001783, LjContig00254g0009906, LjContig00272g0005681, LjContig00272g0008852, LjContig00310g0024901, LjContig00357g0008267, LjContig00357g0025143, LjContig00408g0009744, LjContig00408g0016416, LjContig00408g0019374, LjContig00408g0026864, LjContig00412g0002234, LjContig00564g0012660

EC_2 transferases (517):
Lj1g0000026, Lj1g0000321, Lj1g0000693, Lj1g0001289, Lj1g0001290, Lj1g0001308, Lj1g0001434, Lj1g0001969, Lj1g0002177, Lj1g0002634, Lj1g0003160, Lj1g0003169, Lj1g0003345, Lj1g0003447, Lj1g0003526, Lj1g0004097, Lj1g0004357, Lj1g0004673, Lj1g0005057, Lj1g0005210, Lj1g0005526, Lj1g0005657, Lj1g0005780, Lj1g0005898, Lj1g0005914,
Lj1g0006174, Lj1g0006251, Lj1g0006364, Lj1g0006868, Lj1g0006899, Lj1g0006911, Lj1g0006930, Lj1g0006975, Lj1g0007523, Lj1g0007573, Lj1g0008151, Lj1g0008274, Lj1g0008642, Lj1g0008689, Lj1g0008705, Lj1g0008953, Lj1g0009038, Lj1g0009402, Lj1g0009970, Lj1g0010174, Lj1g0010224, Lj1g0010682, Lj1g0010727, Lj1g0011022, Lj1g0012124,
Lj1g0012127, Lj1g0012834, Lj1g0013328, Lj1g0013427, Lj1g0013706, Lj1g0013724, Lj1g0013814, Lj1g0014454, Lj1g0014514, Lj1g0014779, Lj1g0014811, Lj1g0014975, Lj1g0015189, Lj1g0015449, Lj1g0015578, Lj1g0015877, Lj1g0016204, Lj1g0016223, Lj1g0017540, Lj1g0017541, Lj1g0017728, Lj1g0017918, Lj1g0017940, Lj1g0018107, Lj1g0018569,
Lj1g0019313, Lj1g0019474, Lj1g0019594, Lj1g0019701, Lj1g0019881, Lj1g0019886, Lj1g0020610, Lj1g0020999, Lj1g0021096, Lj1g0021222, Lj1g0021402, Lj1g0021433, Lj1g0021530, Lj1g0021652, Lj1g0021785, Lj1g0022116, Lj1g0022589, Lj1g0022600, Lj1g0022771, Lj1g0022791, Lj1g0022881, Lj1g0022954, Lj1g0023343, Lj1g0023388, Lj1g0023408,
Lj1g0023456, Lj1g0023617, Lj1g0023688, Lj1g0024095, Lj1g0024198, Lj1g0024257, Lj1g0024749, Lj1g0025182, Lj1g0025329, Lj1g0025742, Lj1g0025807, Lj1g0025898, Lj1g0026479, Lj1g0026892, Lj1g0026948, Lj1g0027712, Lj1g0027940, Lj1g0028203, Lj1g0028210, Lj2g0000617, Lj2g0001097, Lj2g0001562, Lj2g0001753, Lj2g0002173, Lj2g0002591,
Lj2g0002724, Lj2g0002776, Lj2g0003270, Lj2g0003542, Lj2g0003612, Lj2g0003775, Lj2g0003891, Lj2g0003982, Lj2g0004760, Lj2g0005034, Lj2g0005106, Lj2g0006201, Lj2g0006297, Lj2g0006909, Lj2g0007282, Lj2g0007736, Lj2g0007899, Lj2g0008236, Lj2g0010007, Lj2g0010493, Lj2g0010755, Lj2g0011703, Lj2g0011814, Lj2g0011919, Lj2g0012081,
Lj2g0013290, Lj2g0013349, Lj2g0013648, Lj2g0014430, Lj2g0014431, Lj2g0014752, Lj2g0015018, Lj2g0015377, Lj2g0015735, Lj2g0015842, Lj2g0016363, Lj2g0016960, Lj2g0017206, Lj2g0017271, Lj2g0017462, Lj2g0018132, Lj2g0018155, Lj2g0019149, Lj2g0020552, Lj2g0020746, Lj2g0021022, Lj2g0021033, Lj2g0022441, Lj2g0022693, Lj2g0022710,
Lj2g0022818, Lj2g0022909, Lj2g0023102, Lj2g0023518, Lj2g0023889, Lj2g0024040, Lj2g0024921, Lj2g0025204, Lj2g0025604, Lj2g0025623, Lj2g0025689, Lj2g0026679, Lj2g0026861, Lj2g0027476, Lj2g0027802, Lj3g0000242, Lj3g0000681, Lj3g0000840, Lj3g0000963, Lj3g0001133, Lj3g0001144, Lj3g0001202, Lj3g0001306, Lj3g0001378, Lj3g0001537,
Lj3g0001866, Lj3g0002176, Lj3g0003219, Lj3g0003444, Lj3g0004260, Lj3g0004331, Lj3g0004964, Lj3g0005376, Lj3g0006231, Lj3g0006720, Lj3g0006795, Lj3g0006871, Lj3g0007129, Lj3g0007604, Lj3g0007653, Lj3g0008243, Lj3g0008718, Lj3g0008751, Lj3g0009085, Lj3g0009649, Lj3g0009650, Lj3g0009932, Lj3g0010027, Lj3g0010094, Lj3g0010399,
Lj3g0010819, Lj3g0010835, Lj3g0010922, Lj3g0011109, Lj3g0011229, Lj3g0011730, Lj3g0011767, Lj3g0013145, Lj3g0013284, Lj3g0013300, Lj3g0013456, Lj3g0013913, Lj3g0014016, Lj3g0014061, Lj3g0014096, Lj3g0014322, Lj3g0014479, Lj3g0014911, Lj3g0015275, Lj3g0015470, Lj3g0015683, Lj3g0015818, Lj3g0015854, Lj3g0016242, Lj3g0016362,
Lj3g0016557, Lj3g0017247, Lj3g0017491, Lj3g0018081, Lj3g0018701, Lj3g0019076, Lj3g0019482, Lj3g0019561, Lj3g0019691, Lj3g0019796, Lj3g0019900, Lj3g0020849, Lj3g0021150, Lj3g0021326, Lj3g0021524, Lj3g0021653, Lj3g0021766, Lj3g0022170, Lj3g0022802, Lj3g0022946, Lj3g0023263, Lj3g0023389, Lj3g0023543, Lj3g0023687, Lj3g0023793,
Lj3g0024112, Lj3g0024171, Lj3g0024472, Lj3g0024806, Lj3g0025279, Lj3g0025611, Lj3g0025912, Lj3g0026060, Lj3g0026218, Lj3g0026412, Lj3g0026677, Lj3g0026827, Lj3g0027551, Lj3g0027724, Lj3g0028182, Lj4g0000077, Lj4g0000540, Lj4g0000606, Lj4g0001051, Lj4g0002061, Lj4g0002111, Lj4g0002963, Lj4g0003135, Lj4g0003541, Lj4g0003737,
Lj4g0003762, Lj4g0004374, Lj4g0004496, Lj4g0005566, Lj4g0005897, Lj4g0006650, Lj4g0007903, Lj4g0008143, Lj4g0008695, Lj4g0008825, Lj4g0009329, Lj4g0009411, Lj4g0009437, Lj4g0009852, Lj4g0010232, Lj4g0010290, Lj4g0011175, Lj4g0012447, Lj4g0013664, Lj4g0014071, Lj4g0014073, Lj4g0015496, Lj4g0015741, Lj4g0016873, Lj4g0016886,
Lj4g0017317, Lj4g0017744, Lj4g0017898, Lj4g0018054, Lj4g0019254, Lj4g0019663, Lj4g0019925, Lj4g0020319, Lj4g0020394, Lj4g0020933, Lj4g0022057, Lj4g0022296, Lj4g0022364, Lj4g0022445, Lj4g0022583, Lj4g0022617, Lj4g0022956, Lj4g0023132, Lj4g0023526, Lj4g0023590, Lj4g0023686, Lj4g0024526, Lj4g0025385, Lj4g0025435, Lj4g0025645,
Lj4g0025949, Lj4g0026044, Lj4g0026898, Lj4g0027056, Lj4g0027336, Lj4g0027516, Lj4g0027594, Lj4g0028247, Lj5g0000278, Lj5g0001414, Lj5g0002260, Lj5g0002346, Lj5g0002517, Lj5g0003140, Lj5g0003262, Lj5g0003528, Lj5g0003818, Lj5g0004113, Lj5g0004376, Lj5g0004763, Lj5g0005135, Lj5g0005759, Lj5g0006870, Lj5g0006893, Lj5g0006953,
Lj5g0007021, Lj5g0008006, Lj5g0008090, Lj5g0008132, Lj5g0008275, Lj5g0008348, Lj5g0009067, Lj5g0009114, Lj5g0009788, Lj5g0010160, Lj5g0011874, Lj5g0013965, Lj5g0015762, Lj5g0017041, Lj5g0018993, Lj5g0019285, Lj5g0020162, Lj5g0020605, Lj5g0020897, Lj5g0021102, Lj5g0022632, Lj5g0023660, Lj5g0024862, Lj5g0025120, Lj5g0027209,
Lj6g0000115, Lj6g0000750, Lj6g0001161, Lj6g0002043, Lj6g0002317, Lj6g0003166, Lj6g0003512, Lj6g0004590, Lj6g0004652, Lj6g0005053, Lj6g0005461, Lj6g0005498, Lj6g0005506, Lj6g0006936, Lj6g0007756, Lj6g0007802, Lj6g0008550, Lj6g0008715, Lj6g0009214, Lj6g0009330, Lj6g0009575, Lj6g0009996, Lj6g0010244, Lj6g0010560, Lj6g0010615,
Lj6g0011217, Lj6g0011264, Lj6g0011965, Lj6g0012230, Lj6g0012724, Lj6g0013052, Lj6g0013953, Lj6g0014438, Lj6g0015406, Lj6g0016434, Lj6g0017639, Lj6g0020408, Lj6g0020506, Lj6g0020584, Lj6g0020794, Lj6g0021042, Lj6g0021126, Lj6g0021195, Lj6g0021794, Lj6g0021872, Lj6g0021874, Lj6g0022690, Lj6g0022762, Lj6g0022800, Lj6g0023202,
Lj6g0023653, Lj6g0024693, Lj6g0025408, Lj6g0025451, Lj6g0025855, Lj6g0026517, Lj6g0026888, Lj6g0026933, Lj6g0027105, Lj6g0027368, Lj6g0027465, Lj6g0027498, Lj6g0027677, Lj6g0027928, LjContig00047_ERROPOS266959g0000853, LjContig00047_ERROPOS266959g0006159, LjContig00047_ERROPOS266959g0008100, LjContig00047_ERROPOS266959g0022553, LjContig00049g0002445, LjContig00049g0007875, LjContig00049g0013787, LjContig00049g0025897, LjContig00081g0002094, LjContig00081g0007556, LjContig00081g0009728,
LjContig00081g0019445, LjContig00081g0020094, LjContig00081g0023066, LjContig00081g0024508, LjContig00081g0025762, LjContig00081g0028042, LjContig00098g0026457, LjContig00141g0001851, LjContig00141g0002789, LjContig00141g0003577, LjContig00141g0005074, LjContig00141g0007806, LjContig00141g0008391, LjContig00141g0012070, LjContig00141g0012388, LjContig00141g0015477, LjContig00141g0016214, LjContig00141g0016231, LjContig00141g0016544, LjContig00141g0017803, LjContig00141g0021303, LjContig00141g0021943, LjContig00141g0026140, LjContig00141g0028023, LjContig00155g0000309,
LjContig00155g0003088, LjContig00155g0005648, LjContig00155g0007092, LjContig00155g0008263, LjContig00155g0013494, LjContig00155g0014724, LjContig00155g0015810, LjContig00155g0015949, LjContig00155g0020028, LjContig00175g0003172, LjContig00310g0009268, LjContig00416g0000764, LjContig00482g0007595, LjContig00482g0018987, LjContig00551g0013171, LjContig00564g0000671, LjContig00564g0020916

EC_3 hydrolases (232):
Lj1g0000170, Lj1g0000246, Lj1g0000426, Lj1g0001143, Lj1g0001225, Lj1g0001560, Lj1g0001857, Lj1g0003067, Lj1g0003961, Lj1g0005425, Lj1g0005595, Lj1g0006233, Lj1g0006400, Lj1g0007800, Lj1g0007845, Lj1g0009341, Lj1g0009934, Lj1g0010344, Lj1g0010697, Lj1g0010752, Lj1g0011244, Lj1g0012580, Lj1g0012821, Lj1g0013013, Lj1g0013049,
Lj1g0013102, Lj1g0014327, Lj1g0014372, Lj1g0014726, Lj1g0015156, Lj1g0016383, Lj1g0018089, Lj1g0018343, Lj1g0018639, Lj1g0019389, Lj1g0019405, Lj1g0020027, Lj1g0020712, Lj1g0020827, Lj1g0021065, Lj1g0021777, Lj1g0022299, Lj1g0022471, Lj1g0023402, Lj1g0024802, Lj1g0025653, Lj1g0025746, Lj1g0026461, Lj1g0027762, Lj1g0028037,
Lj2g0002572, Lj2g0003425, Lj2g0003822, Lj2g0003898, Lj2g0005581, Lj2g0007945, Lj2g0010295, Lj2g0010569, Lj2g0012296, Lj2g0013590, Lj2g0014643, Lj2g0016964, Lj2g0017200, Lj2g0021410, Lj2g0021450, Lj2g0023075, Lj2g0023230, Lj2g0023428, Lj2g0027427, Lj2g0028099, Lj3g0001575, Lj3g0001933, Lj3g0002509, Lj3g0002991, Lj3g0003389,
Lj3g0003470, Lj3g0003949, Lj3g0004172, Lj3g0004905, Lj3g0005190, Lj3g0006154, Lj3g0006832, Lj3g0007522, Lj3g0007537, Lj3g0007612, Lj3g0009309, Lj3g0009486, Lj3g0011125, Lj3g0012824, Lj3g0014222, Lj3g0014278, Lj3g0014806, Lj3g0015190, Lj3g0016357, Lj3g0017038, Lj3g0017837, Lj3g0018019, Lj3g0018186, Lj3g0019805, Lj3g0020312,
Lj3g0020393, Lj3g0020429, Lj3g0021316, Lj3g0021503, Lj3g0021526, Lj3g0021566, Lj3g0021738, Lj3g0022066, Lj3g0022150, Lj3g0022287, Lj3g0022458, Lj3g0022842, Lj3g0023401, Lj3g0023472, Lj3g0025659, Lj3g0026121, Lj3g0026546, Lj3g0026642, Lj4g0000106, Lj4g0000454, Lj4g0002138, Lj4g0002160, Lj4g0003274, Lj4g0003338, Lj4g0003980,
Lj4g0004554, Lj4g0006211, Lj4g0006382, Lj4g0006512, Lj4g0006748, Lj4g0007418, Lj4g0008407, Lj4g0008998, Lj4g0011643, Lj4g0011645, Lj4g0011698, Lj4g0011867, Lj4g0012172, Lj4g0013442, Lj4g0015032, Lj4g0016455, Lj4g0016554, Lj4g0017811, Lj4g0017995, Lj4g0019020, Lj4g0019400, Lj4g0019411, Lj4g0019415, Lj4g0019988, Lj4g0020673,
Lj4g0020729, Lj4g0021327, Lj4g0021382, Lj4g0021497, Lj4g0023705, Lj4g0024525, Lj4g0024969, Lj4g0025435, Lj4g0027631, Lj4g0028097, Lj5g0001168, Lj5g0001198, Lj5g0002674, Lj5g0003292, Lj5g0003799, Lj5g0005311, Lj5g0006187, Lj5g0007050, Lj5g0008398, Lj5g0009602, Lj5g0009787, Lj5g0012921, Lj5g0013105, Lj5g0016847, Lj5g0018305,
Lj5g0018512, Lj5g0019591, Lj5g0020690, Lj5g0020782, Lj5g0021105, Lj5g0021247, Lj5g0023675, Lj5g0024777, Lj5g0026361, Lj5g0026982, Lj5g0028001, Lj6g0000028, Lj6g0000554, Lj6g0001665, Lj6g0001731, Lj6g0002551, Lj6g0004116, Lj6g0004126, Lj6g0004838, Lj6g0005005, Lj6g0005236, Lj6g0008072, Lj6g0008270, Lj6g0009824, Lj6g0010063,
Lj6g0010317, Lj6g0010923, Lj6g0011003, Lj6g0011558, Lj6g0012241, Lj6g0012828, Lj6g0013556, Lj6g0013900, Lj6g0014644, Lj6g0014707, Lj6g0014989, Lj6g0014997, Lj6g0018324, Lj6g0018754, Lj6g0019058, Lj6g0019072, Lj6g0019258, Lj6g0022548, Lj6g0023370, Lj6g0024129, Lj6g0024729, Lj6g0025491, Lj6g0026900, Lj6g0027582, LjContig00029g0017972,
LjContig00081g0014112, LjContig00127g0004723, LjContig00155g0016883, LjContig00272g0008824, LjContig00274_ERROPOS1100000g0006349, LjContig00274_ERROPOS1100000g0014447, LjContig00357g0008917

EC_4 lyases (27):
Lj1g0006320, Lj1g0006761, Lj1g0007718, Lj1g0015702, Lj1g0016298, Lj1g0020790, Lj1g0023079, Lj2g0007326, Lj2g0014515, Lj2g0019154, Lj2g0021069, Lj3g0010353, Lj3g0019380, Lj3g0020242, Lj3g0022134, Lj3g0022634, Lj3g0022977, Lj3g0026966, Lj4g0009572, Lj4g0012402, Lj4g0013356, Lj4g0026169, Lj5g0017357, Lj5g0020817, Lj6g0001715,
Lj6g0027143, LjContig00142g0009048

EC_5 isomerases (11):
Lj1g0003603, Lj1g0006433, Lj1g0012299, Lj1g0025652, Lj2g0006932, Lj3g0013935, Lj3g0015503, Lj4g0000380, Lj4g0016470, Lj5g0026968, Lj6g0012248

EC_6 ligases (9):
Lj5g0015960, LjContig00312_ERROPOS870357g0027823, Lj2g0027114, Lj4g0019267, Lj1g0012059, Lj2g0021043, Lj3g0003610, Lj1g0003240, Lj6g0020481

MapMan bin: Enzyme classification
Identifier: 50
Child terms with annotated genes: Enzyme classification > EC_1 oxidoreductases (514); Enzyme classification > EC_2 transferases (517); Enzyme classification > EC_3 hydrolases (232); Enzyme classification > EC_4 lyases (27); Enzyme classification > EC_5 isomerases (11); Enzyme classification > EC_6 ligases (9)
